Organism: Musa acuminata
Source: MapMan bin assignment (PLAZA 5.0)

Genes assigned to this bin (2):
- Ma01_g10270
- Ma08_g07740

MapMan bin: Carbohydrate metabolism > gluconeogenesis > cytosolic fructose-1,6-bisphosphatase
Identifier: 3.10.3
Parent bin: Carbohydrate metabolism > gluconeogenesis
